L-arabinose degradation via L-ribulose in [Clostridium] symbiosum WAL-14163

Class: Carbohydrate degradation. Proteins placed by automatic annotation (unreviewed entries).

Sub-pathway: D-xylulose 5-phosphate from L-arabinose (bacterial route)
Step 1 of 3: L-arabinose isomerase (EC 5.3.1.4). Genes: araA (HMPREF9474_04441, E7GU46)
  beta-L-arabinopyranose = L-ribulose [RHEA:14821]
Step 2 of 3: ribulokinase (EC 2.7.1.16). Genes: araB (HMPREF9474_02650, E7GP05)
  D-ribulose + ATP = D-ribulose 5-phosphate + ADP + H(+) [RHEA:17601]
  L-ribulose + ATP = L-ribulose 5-phosphate + ADP + H(+) [RHEA:22072]
